Organism: Pectinatus brassicae. Proteins placed by automatic annotation (unreviewed entries).

Sub-pathway: (R,R)-butane-2,3-diol from pyruvate
Step 2 of 3: acetolactate decarboxylase (EC 4.1.1.5). Genes: HNR32_002210 (A0A840UVY7)
  (2S)-2-acetolactate + H(+) = (R)-acetoin + CO2 [RHEA:21580]

Pathway: (R,R)-butane-2,3-diol biosynthesis (polyol metabolism) in Pectinatus brassicae.
